L-arabinose degradation via L-ribulose in Chitinophaga rupis

Class: Carbohydrate degradation. Proteins placed by automatic annotation (unreviewed entries).

Sub-pathway: D-xylulose 5-phosphate from L-arabinose (bacterial route)
Step 1 of 3: L-arabinose isomerase (EC 5.3.1.4). Genes: araA (SAMN04488505_109169, A0A1H8FEP9)
  beta-L-arabinopyranose = L-ribulose [RHEA:14821]
Step 2 of 3: ribulokinase (EC 2.7.1.16). Genes: araB (SAMN04488505_109167, A0A1H8FCK8)
  D-ribulose + ATP = D-ribulose 5-phosphate + ADP + H(+) [RHEA:17601]
  L-ribulose + ATP = L-ribulose 5-phosphate + ADP + H(+) [RHEA:22072]
